glycine biosynthesis III

Organism: Sphagnum fallax
Source: SfallaxCyc enzyme list, placed on PMN pathways by enzyme name (computationally predicted pathway/genome database)

Identifier: GLYSYN-ALA-PWY
Pathway class: Glycine Biosynthesis
Evidence in the reference record: computational

Summary (from the reference record of this pathway):
General Background

Saccharomyces cerevisiae can biosynthesize glycine via three different pathways.

When the cells are grown with glucose as the carbon source, two alternative pathways operate. In one pathway L-threonine aldolase, encoded by GLY1, produces glycine from L-threonine (which is produced from the glycolytic intermediate oxaloacetate) (see glycine biosynthesis IV). In the other pathway glycine is formed from L-serine (a product of 3-phospho-D-glycerate, another glycolytic intermediate) via two serine hydroxymethyltransferases - a cytosolic enzyme (SHMT2) and a mitochondrial enzyme (SHMT1) (see glycine biosynthesis I). The two isoforms are reported to work in opposite directions, depending on the culture conditions [PMID 9398220].

When the cells are grown with a non-fermentable carbon source, such as ethanol and acetate, glycine is produced from glyoxylate, a product of the glyoxylate cycle, by the enzyme alanine--glyoxylate aminotransferase 1 (see glycine biosynthesis III).

About This Pathway

alanine--glyoxylate aminotransferase 1 is one of three different enzymes used for glycine synthesis in Saccharomyces cerevisiae. This enzyme is active only during growth on non-fermentable carbon sources, and enables Saccharomyces cerevisiae to grow on ethanol as sole carbon source, by alleviating the need for glycolytic intermediates as the precursors for glycine [PMID 14745783].

Alanine--glyoxylate transaminase is widely distributed, and has been documented in archaea, bacteria and eukaryota.

Reaction steps:
1. glyoxylate + L-alanine <=> glycine + pyruvate (EC 2.6.1.44; ALANINE--GLYOXYLATE-AMINOTRANSFERASE-RXN)
   enzyme: serine--pyruvate aminotransferase, encoded by Sphfalx13G065000, Sphfalx01G183000, Sphfalx15G090600, Sphfalx02G199800, Sphfalx04G057100

Genes (5): Sphfalx13G065000, Sphfalx01G183000, Sphfalx15G090600, Sphfalx02G199800, Sphfalx04G057100
